palmitate biosynthesis II (bacteria and plants)

Organism: Lactuca sativa
Source: LettuceCyc enzyme list, placed on PMN pathways by enzyme name (computationally predicted pathway/genome database)

Identifier: PWY-5971
Synonyms: palmitate biosynthesis II (bacteria and plant cytoplasm)
Pathway class: Palmitate Biosynthesis
Part of: superpathway of fatty acid biosynthesis II (plant)
Linked pathways: an acetoacetyl-[acp] -> fatty acid biosynthesis initiation I; an octanoyl-[acp] -> lipoate biosynthesis and incorporation I; a (2E)-dec-2-enoyl-[acp] -> (5Z)-dodecenoate biosynthesis I; a (3R)-3-hydroxytetradecanoyl-[acp] -> lipid IVA biosynthesis
Evidence in the reference record: experimental

Summary (from the reference record of this pathway):
Palmitate is one of the most common saturated fatty acids found in animals and plants. It was discovered by Edmond Frémy in 1840 in saponified palm oil, of which it is a major component, and was named "palmitique". Palmitate is synthesized by stepwise condensation of C2 units to a growing acyl chain. Each elongation cycle results in the addition of two carbons to the acyl chain, and consists of four separate reactions. The first step is the condensation of a C2 unit with the nascent [acp]-bound acyl, forming a beta-ketoacyl-[acp] and CO2. This step is followed by reduction to a (3R)-3-hydroxyacyl-[acp], dehydration to a trans-delta2-enoyl-acyl-[acp], and a final reduction to form the elongated fatty acid-[acp]. This chain of event repeats itself several times, until the final product, palmitoyl-[acp], is formed. In plants, condensing enzyme KASI catalyzes the elongation cycle from C4 to C16 carbon length, and uses malonyl-ACP as the donor of C2 units. On the other hand, animals and lower eukaryotes such as yeast use malonyl-CoA as the C2 donor. Palmitoyl-[acp] is further extended to stearoyl-[acp] (see stearate biosynthesis II (bacteria and plants)) by condensing enzyme KASII. Additional specific condensing enzymes are required for further chain elongation to synthesize very long chain fatty acids (see very long chain fatty acid biosynthesis I).

Reaction steps:
1. an acetoacetyl-[acp] + NADPH + H+ => a (3R)-3-hydroxybutanoyl-[acp] + NADP+ (EC 1.1.1.100; RXN-9514)
   no enzyme is linked to this step in the database
2. a (3R)-3-hydroxybutanoyl-[acp] => H2O + a (2E)-but-2-enoyl-[acp] (EC 4.2.1.59; 4.2.1.58-RXN)
   no enzyme is linked to this step in the database
3. a (2E)-but-2-enoyl-[acp] + NADH + H+ => a butanoyl-[acp] + NAD+ (EC 1.3.1.9; RXN-9657)
   no enzyme is linked to this step in the database
4. a butanoyl-[acp] + a malonyl-[acp] + H+ => a 3-oxohexanoyl-[acp] + CO2 + a soluble [acyl-carrier protein] (EC 2.3.1.179, 2.3.1.41; RXN-9516)
   no enzyme is linked to this step in the database
5. a 3-oxohexanoyl-[acp] + NADPH + H+ => a (3R)-3-hydroxyhexanoyl-[acp] + NADP+ (EC 1.1.1.100; RXN-9518)
   no enzyme is linked to this step in the database
6. a (3R)-3-hydroxyhexanoyl-[acp] => a (2E)-hex-2-enoyl-[acp] + H2O (EC 4.2.1.59; RXN-9520)
   no enzyme is linked to this step in the database
7. a (2E)-hex-2-enoyl-[acp] + NADH + H+ => a hexanoyl-[acp] + NAD+ (EC 1.3.1.9; RXN-9658)
   no enzyme is linked to this step in the database
8. a hexanoyl-[acp] + a malonyl-[acp] + H+ => a 3-oxooctanoyl-[acp] + CO2 + a soluble [acyl-carrier protein] (EC 2.3.1.179, 2.3.1.41; RXN-9523)
   no enzyme is linked to this step in the database
9. a 3-oxooctanoyl-[acp] + NADPH + H+ => a (3R)-3-hydroxyoctanoyl-[acp] + NADP+ (EC 1.1.1.100; RXN-9524)
   no enzyme is linked to this step in the database
10. a (3R)-3-hydroxyoctanoyl-[acp] => a (2E)-oct-2-enoyl-[acp] + H2O (EC 4.2.1.59; 4.2.1.59-RXN)
   no enzyme is linked to this step in the database
11. a (2E)-oct-2-enoyl-[acp] + NADH + H+ => an octanoyl-[acp] + NAD+ (EC 1.3.1.9; RXN-9659)
   no enzyme is linked to this step in the database
12. an octanoyl-[acp] + a malonyl-[acp] + H+ => a 3-oxodecanoyl-[acp] + CO2 + a soluble [acyl-carrier protein] (EC 2.3.1.179, 2.3.1.41; RXN-9527)
   no enzyme is linked to this step in the database
13. a 3-oxodecanoyl-[acp] + NADPH + H+ => a (3R)-3-hydroxydecanoyl-[acp] + NADP+ (EC 1.1.1.100; RXN-9528)
   no enzyme is linked to this step in the database
14. a (3R)-3-hydroxydecanoyl-[acp] => a (2E)-dec-2-enoyl-[acp] + H2O (EC 4.2.1.59; RXN-9655)
   no enzyme is linked to this step in the database
15. a (2E)-dec-2-enoyl-[acp] + NADH + H+ => a decanoyl-[acp] + NAD+ (EC 1.3.1.9; RXN-9660)
   no enzyme is linked to this step in the database
16. a decanoyl-[acp] + a malonyl-[acp] + H+ => a 3-oxododecanoyl-[acp] + CO2 + a soluble [acyl-carrier protein] (EC 2.3.1.179, 2.3.1.41; RXN-9531)
   no enzyme is linked to this step in the database
17. a 3-oxododecanoyl-[acp] + NADPH + H+ => a (3R)-3-hydroxydodecanoyl-[acp] + NADP+ (EC 1.1.1.100; RXN-9532)
   no enzyme is linked to this step in the database
18. a (3R)-3-hydroxydodecanoyl-[acp] => a (2E)-dodec-2-enoyl-[acp] + H2O (EC 4.2.1.59; RXN-9533)
   no enzyme is linked to this step in the database
19. a (2E)-dodec-2-enoyl-[acp] + NADH + H+ => a dodecanoyl-[acp] + NAD+ (EC 1.3.1.9; RXN-9661)
   no enzyme is linked to this step in the database
20. a dodecanoyl-[acp] + a malonyl-[acp] + H+ => a 3-oxotetradecanoyl-[acp] + CO2 + a soluble [acyl-carrier protein] (EC 2.3.1.41, 2.3.1.179; RXN-9535)
   no enzyme is linked to this step in the database
21. a 3-oxotetradecanoyl-[acp] + NADPH + H+ => a (3R)-3-hydroxytetradecanoyl-[acp] + NADP+ (EC 1.1.1.100; RXN-9536)
   no enzyme is linked to this step in the database
22. a (3R)-3-hydroxytetradecanoyl-[acp] => a (2E)-tetradec-2-enoyl-[acp] + H2O (EC 4.2.1.59; RXN-9537)
   no enzyme is linked to this step in the database
23. a (2E)-tetradec-2-enoyl-[acp] + NADH + H+ => a myristoyl-[acp] + NAD+ (EC 1.3.1.9; RXN-9662)
   no enzyme is linked to this step in the database
24. a myristoyl-[acp] + a malonyl-[acp] + H+ => a 3-oxohexadecanoyl-[acp] + CO2 + a soluble [acyl-carrier protein] (EC 2.3.1.179, 2.3.1.41; RXN-9539)
   no enzyme is linked to this step in the database
25. a 3-oxohexadecanoyl-[acp] + NADPH + H+ => a (3R)-3-hydroxyhexadecanoyl-[acp] + NADP+ (EC 1.1.1.100; RXN-9540)
   no enzyme is linked to this step in the database
26. a (3R)-3-hydroxyhexadecanoyl-[acp] => H2O + a (2E)-hexadec-2-enoyl-[acp] (EC 4.2.1.59; 4.2.1.61-RXN)
   no enzyme is linked to this step in the database
27. a (2E)-hexadec-2-enoyl-[acp] + NADH + H+ => a palmitoyl-[acp] + NAD+ (EC 1.3.1.9; RXN-9663)
   no enzyme is linked to this step in the database
28. a palmitoyl-[acp] + H2O => palmitate + a soluble [acyl-carrier protein] + H+ (EC 3.1.2.14; RXN-9549)
   no enzyme is linked to this step in the database
29. palmitate + coenzyme A + ATP => palmitoyl-CoA + diphosphate + AMP (EC 6.2.1.3; RXN-9623)
   enzyme: palmitate-CoA ligase, encoded by LSAT_1_V5_GN_4_149801, LSAT_1_V5_GN_5_131721, LSAT_1_V5_GN_5_175841, LSAT_1_V5_GN_5_185401, LSAT_1_V5_GN_4_135000, LSAT_1_V5_GN_5_119140, LSAT_1_V5_GN_5_149121, LSAT_1_V5_GN_5_149101, LSAT_1_V5_GN_0_27180, LSAT_1_V5_GN_6_84040, LSAT_1_V5_GN_6_12401, LSAT_1_V5_GN_9_2000, LSAT_1_V5_GN_7_97340, LSAT_1_V5_GN_7_98620, LSAT_1_V5_GN_1_4541, LSAT_1_V5_GN_3_139941, LSAT_1_V5_GN_3_4961, LSAT_1_V5_GN_3_38460, LSAT_1_V5_GN_9_81620, LSAT_1_V5_GN_9_123461, LSAT_1_V5_GN_9_35481, LSAT_1_V5_GN_8_35100, LSAT_1_V5_GN_4_13121
30. a dodecanoyl-[acp] + H2O => a soluble [acyl-carrier protein] + laurate + H+ (EC 3.1.2.21; 3.1.2.21-RXN)
   no enzyme is linked to this step in the database
   follows step 19
31. laurate + coenzyme A + ATP => lauroyl-CoA + diphosphate + AMP (EC 6.2.1.2, 6.2.1.3; RXN-16393)
   no enzyme is linked to this step in the database

Genes (23): LSAT_1_V5_GN_4_149801, LSAT_1_V5_GN_5_131721, LSAT_1_V5_GN_5_175841, LSAT_1_V5_GN_5_185401, LSAT_1_V5_GN_4_135000, LSAT_1_V5_GN_5_119140, LSAT_1_V5_GN_5_149121, LSAT_1_V5_GN_5_149101, LSAT_1_V5_GN_0_27180, LSAT_1_V5_GN_6_84040, LSAT_1_V5_GN_6_12401, LSAT_1_V5_GN_9_2000, LSAT_1_V5_GN_7_97340, LSAT_1_V5_GN_7_98620, LSAT_1_V5_GN_1_4541, LSAT_1_V5_GN_3_139941, LSAT_1_V5_GN_3_4961, LSAT_1_V5_GN_3_38460, LSAT_1_V5_GN_9_81620, LSAT_1_V5_GN_9_123461, LSAT_1_V5_GN_9_35481, LSAT_1_V5_GN_8_35100, LSAT_1_V5_GN_4_13121
